# A6JST1
Organism: Rattus norvegicus (translated from human by orthology)
Identifier: A6JST1

Regulation collected from pathway and interaction resources:
1. A0A0G2JSI8 regulates transcription of A6JST1 [HTRIdb; PMID 20610535]